# Glycosylphosphatidylinositol (GPI)-anchor biosynthesis - Theobroma cacao (cacao)
KEGG pathway tcc00563
Organism: Theobroma cacao (cacao) (Eukaryotes > Plants > Eudicots > Mallow family)
The steps and any description are KEGG's general ones. This genome's genes are matched to them by orthology.
Class: Metabolism > Glycan biosynthesis and metabolism

Cell surface proteins can be attached to the cell membrane via the glycolipid structure called glycosylphosphatidylinositol (GPI) anchor. Hundreds of GPI-anchored proteins have been identified in many eukaryotes ranging from protozoa and fungi to mammals. All protein-linked GPI anchors share a common core structure, characterized by the substructure Man (a1-4) GlcN (a1-6) myo-inositol-1P-lipid. Biosynthesis of GPI anchors proceeds in three stages: (i) preassembly of a GPI precursor in the ER membrane, (ii) attachment of the GPI to the C-terminus of a newly synthesized protein in the lumen of the ER, and (iii) lipid remodeling and/or carbohydrate side-chain modifications in the ER and the Golgi. Defects of GPI anchor biosynthesis gene result in a genetic disorder, paroxysmal nocturnal hemoglobinuria.

GPI-anchor biosynthesis, core oligosaccharide (module M00065, partly present):
(1) 1-Phosphatidyl-D-myo-inositol => (GlcNAc)1 (Ino-P)1. UDP-N-acetyl-D-glucosamine + 1-Phosphatidyl-D-myo-inositol <=> UDP + G00143 (R05916, EC 2.4.1.198). Catalysed by phosphatidylinositol N-acetylglucosaminyltransferase subunit A: SETH2 (18590927); phosphatidylinositol N-acetylglucosaminyltransferase subunit H: 18610644; phosphatidylinositol N-acetylglucosaminyltransferase subunit C: SETH1 (18603324); phosphatidylinositol N-acetylglucosaminyltransferase subunit Q: 18602833; phosphatidylinositol N-acetylglucosaminyltransferase subunit P: 18601745; dolichol phosphate-mannose biosynthesis regulatory protein: DPMS2 (18606806).
(2) (GlcNAc)1 (Ino-P)1 => (GlcN)1 (Ino-P)1. G00143 + H2O <=> G00144 + Acetate (R05917, EC 3.5.1.89). Catalysed by N-acetylglucosaminylphosphatidylinositol deacetylase: 18611788.
(3) (GlcN)1 (Ino-P)1 => (GlcN)1 (Ino(acyl)-P)1. G00144 + Palmitoyl-CoA <=> G00145 + CoA (R05918, EC 2.3.-.-). Catalysed by glucosaminylphosphatidylinositol acyltransferase: 18606020.
(4) (GlcN)1 (Ino(acyl)-P)1 => (GlcN)1 (Ino(acyl)-P)1 (Man)1. Dolichyl phosphate D-mannose + G00145 <=> Dolichyl phosphate + G00146 (R05919, EC 2.4.1.-). Catalysed by GPI mannosyltransferase 1 subunit M: PNT1 (18601843); GPI mannosyltransferase 1 subunit X: 18606795.
(5) (GlcN)1 (Ino(acyl)-P)1 (Man)1 <=> (GlcN)1 (Ino(acyl)-P)1 (Man)2. G00146 + Dolichyl phosphate D-mannose <=> G13128 + Dolichyl phosphate (R12350, EC 2.4.1.-). Catalysed by GPI mannosyltransferase 2: 18589629.
(6) (GlcN)1 (Ino(acyl)-P)1 (Man)2 <=> (GlcN)1 (Ino(acyl)-P)1 (Man)2 (EtN)1 (P)1. G13128 + Phosphatidylethanolamine <=> G00148 + 1,2-Diacyl-sn-glycerol (R12351, EC 2.7.-.-). Catalysed by GPI ethanolamine phosphate transferase 1: 18600701.
(7) (GlcN)1 (Ino(acyl)-P)1 (Man)2 (EtN)1 (P)1 => (GlcN)1 (Ino(acyl)-P)1 (Man)3 (EtN)1 (P)1. Dolichyl phosphate D-mannose + G00148 <=> Dolichyl phosphate + G00149 (R05922, EC 2.4.1.-). Catalysed by GPI mannosyltransferase 3: 18589096.
(8) (GlcN)1 (Ino(acyl)-P)1 (Man)3 (EtN)1 (P)1 => (GlcN)1 (Ino(acyl)-P)1 (Man)3 (EtN)2 (P)2. Phosphatidylethanolamine + G00149 <=> 1,2-Diacyl-sn-glycerol + G13044 (R08107, EC 2.7.-.-). Catalysed by GPI ethanolamine phosphate transferase 2/3 subunit F: 18595479; GPI ethanolamine phosphate transferase 3 subunit O: 18594704.
(9) (GlcN)1 (Ino(acyl)-P)1 (Man)3 (EtN)2 (P)2 => (GlcN)1 (Ino(acyl)-P)1 (Man)3 (EtN)3 (P)3. Phosphatidylethanolamine + G13044 <=> 1,2-Diacyl-sn-glycerol + G13152 (R12702, EC 2.7.-.-). Catalysed by GPI ethanolamine phosphate transferase 2/3 subunit F: 18595479; ethanolamine phosphate transferase 2 subunit G: 18611470.

GPI-anchor remodeling (module M00983, partly present):
(1) C22970 => C22971. C22970 + H2O <=> C22971 + Hexadecanoic acid (R13398, EC 3.-.-.-). Catalysed by GPI inositol-deacylase: 18600905.
(2) C22971 => C22963. C22971 + H2O <=> C22963 + Ethanolamine phosphate (R13399, EC 3.1.-.-). Catalysed by ethanolamine phosphate phosphodiesterase: 18592192, 18595508.
(3) C22963 => C22964. C22963 + H2O <=> C22964 + Unsaturated fatty acid (R13394, EC 3.1.1.-). Catalysed by post-GPI attachment to proteins factor 3: 18594565, 18605490.
(4) C22964 => C22965. Reaction R13396. No gene is listed for this step.

Further reactions:
  (GlcN)1 (Ino(acyl)-P)1 (Man)4 (EtN)1 (P)1 + Phosphatidylethanolamine => (GlcN)1 (Ino(acyl)-P)1 (Man)4 (EtN)2 (P)2. Phosphatidylethanolamine + G00140 <=> 1,2-Diacyl-sn-glycerol + G00141 (R05923, EC 2.7.-.-). Catalysed by GPI ethanolamine phosphate transferase 2/3 subunit F: 18595479; GPI ethanolamine phosphate transferase 3 subunit O: 18594704.
  (GlcN)1 (Ino(acyl)-P)1 (Man)4 (EtN)2 (P)2 + Phosphatidylethanolamine => (GlcN)1 (Ino(acyl)-P)1 (Man)4 (EtN)3 (P)3. Phosphatidylethanolamine + G00141 <=> 1,2-Diacyl-sn-glycerol + G00151 (R05924, EC 2.7.-.-). Catalysed by GPI ethanolamine phosphate transferase 2/3 subunit F: 18595479; ethanolamine phosphate transferase 2 subunit G: 18611470.
  C22972 => Hexadecanoic acid + C22966. C22972 + H2O <=> C22966 + Hexadecanoic acid (R12687, EC 3.-.-.-). Catalysed by GPI inositol-deacylase: 18600905.
  C22966 => C22967. C22966 + H2O <=> C22967 + Unsaturated fatty acid (R13395, EC 3.1.1.-). Catalysed by post-GPI attachment to proteins factor 3: 18594565, 18605490.
  Cerotoyl-CoA + C22967 => C22968. C22967 + Cerotoyl-CoA <=> C22968 + CoA (R13397). Catalysed by membrane-bound O-acyltransferase GUP1_2: LOC18600653 (18600653).

Other genes on the map:
  18600832: glycosylphosphatidylinositol anchor attachment 1 protein [K05289]
  LOC18600126 (18600126): putative GPI-anchor transamidase [K05290]
  18612752: GPI transamidase component PIG-S [K05291]
  18612758: GPI transamidase component PIG-T [K05292]
  18608187: phosphatidylinositol glycan anchor biosynthesis class U protein [K05293]

Compounds on the reference map, across all species:
Palmitoyl-CoA; Hexadecanoic acid; Ethanolamine phosphate; Phosphatidylethanolamine; Stearoyl-CoA; 1-Phosphatidyl-D-myo-inositol; Cerotoyl-CoA; C22963; C22964; C22965; C22966; C22967; C22968; C22970; C22971; C22972; (GlcN)1 (Ino(acyl)-P)1 (Man)4 (EtN)1 (P)1; (GlcN)1 (Ino(acyl)-P)1 (Man)4 (EtN)2 (P)2; (GlcN)1 (Ino(acyl)-P)1 (Man)4 (EtN)3 (P)3 (protein)1; (GlcNAc)1 (Ino-P)1; (GlcN)1 (Ino-P)1; (GlcN)1 (Ino(acyl)-P)1; (GlcN)1 (Ino(acyl)-P)1 (Man)1; (GlcN)1 (Ino(acyl)-P)1 (Man)2 (EtN)1 (P)1; (GlcN)1 (Ino(acyl)-P)1 (Man)3 (EtN)1 (P)1; (GlcN)1 (Ino(acyl)-P)1 (Man)4 (EtN)3 (P)3; UDP-N-acetyl-D-glucosamine; Dolichyl phosphate D-mannose; 6-(alpha-D-glucosaminyl)-1D-myo-inositol; (GlcN)1 (Ino(acyl)-P)1 (Man)3 (EtN)2 (P)2; (GlcN)1 (Man)3 (EtN)2 (P)2 (protein)1 (Ino-P)1; (GlcN)1 (Ino(acyl)-P)1 (Man)2; (GlcN)1 (Ino(acyl)-P)1 (Man)3 (EtN)3 (P)3 (protein)1; (GlcN)1 (Man)3 (EtN)3 (P)3 (protein)1 (Ino-P)1; (GlcN)1 (Ino(acyl)-P)1 (Man)3 (EtN)3 (P)3; (GalNAc)1 (GlcN)1 (Man)3 (EtN)2 (P)2 (protein)1 (Ino-P)1; (Gal)1 (GalNAc)1 (GlcN)1 (Man)3 (EtN)2 (P)2 (protein)1 (Ino-P)1; (Gal)1 (GalNAc)1 (GlcN)1 (Man)3 (Neu5Ac)1 (EtN)2 (P)2 (protein)1 (Ino-P)1; (GlcN)1 (Man)4 (EtN)3 (P)3 (protein)1 (Ino-P)1; (GlcN)1 (Man)4 (EtN)3 (P)3 (protein)1 (Cer)1 (Ino-P)1; (GlcN)1 (Man)4 (EtN)2 (P)2 (protein)1 (Cer)1 (Ino-P)1; (GlcN)1 (Man)4 (EtN)1 (P)1 (protein)1 (Cer)1 (Ino-P)1; (GlcN)1 (Man)5 (EtN)1 (P)1 (protein)1 (Cer)1 (Ino-P)1; (GlcN)1 (Man)4 (EtN)2 (P)2 (protein)1 (Ino-P)1; (GlcN)1 (Man)4 (EtN)1 (P)1 (protein)1 (Ino-P)1

Related pathways:
  N-Glycan biosynthesis; Glycerophospholipid metabolism
